Gut microbiome atlas model msp_0356: Purine metabolism
Organism: unclassified Clostridiales 5 (metagenomic species pangenome msp_0356)
82 reactions.
The model file names no subsystems; reactions are grouped by the subsystem or pathway that their identifiers have in BiGG, VMH, KEGG or MetaCyc, so a group may be only a fragment of its pathway.

1. ATP phosphohydrolase (protein-secreting), EC 3.6.1.3, 3.6.1.5, 3.6.1.8, 3.6.1.15, 3.6.3.1, 3.6.3.2, 3.6.3.3, 3.6.3.4, 3.6.3.5, 3.6.3.6, 3.6.3.7, 3.6.3.8, 3.6.3.9, 3.6.3.10, 3.6.3.11, 3.6.3.12, 3.6.3.14, 3.6.3.15, 3.6.3.16, 3.6.3.17, 3.6.3.18, 3.6.3.19, 3.6.3.20, 3.6.3.21, 3.6.3.22, 3.6.3.23, 3.6.3.24, 3.6.3.25, 3.6.3.26, 3.6.3.27, 3.6.3.28, 3.6.3.29, 3.6.3.30, 3.6.3.31, 3.6.3.32, 3.6.3.33, 3.6.3.34, 3.6.3.35, 3.6.3.36, 3.6.3.37, 3.6.3.38, 3.6.3.39, 3.6.3.40, 3.6.3.41, 3.6.3.42, 3.6.3.43, 3.6.3.44, 3.6.3.46, 3.6.3.47, 3.6.3.48, 3.6.3.49, 3.6.3.50, 3.6.3.51, 3.6.3.52, 3.6.3.53, 3.6.4.1, 3.6.4.2, 3.6.4.3, 3.6.4.4, 3.6.4.5, 3.6.4.6, 3.6.4.7, 3.6.4.8, 3.6.4.9, 3.6.4.10, 3.6.4.11, 3.6.1.-
   H2O + ATP → ADP + Phosphate + H+  (cytosol)

2. ATP pyrophosphohydrolase, EC 3.6.1.8
   H2O + ATP → PPi + AMP  (cytosol)

3. ATP pyrophosphate-lyase (cyclizing), EC 4.6.1.1
   ATP → PPi + cAMP  (cytosol)

4. P1,P4-Bis(5'-nucleosyl)-tetraphosphate nucleotidebisphosphohydrolase, EC 3.6.1.41
   H2O + AppppA → 2 ADP  (cytosol)

5. ATP:AMP phosphotransferase, EC 2.7.4.3
   ATP + AMP ⇌ 2 ADP  (cytosol)

6. ATP:carbamate phosphotransferase, EC 2.7.2.2
   ATP + CO2 + NH3 ⇌ ADP + H+ + Carbamoylphosphate  (cytosol)

7. AMP phosphoribohydrolase, EC 3.2.2.4
   H2O + AMP ⇌ ribose-5-phosphate + Adenine  (cytosol)

8. AMP:pyrophosphate phosphoribosyltransferase, EC 2.4.2.7, 2.4.2.8
   PRPP + Adenine → PPi + AMP  (cytosol)

9. Adenine aminohydrolase, EC 3.5.4.2
   H2O + H+ + Adenine → NH3 + HYXN  (cytosol)

10. IMP:pyrophosphate phosphoribosyltransferase, EC 2.4.2.8
   PRPP + HYXN → PPi + IMP  (cytosol)

11. Inosine 5'-monophosphate phosphohydrolase, EC 3.1.3.5, 3.1.3.5
   H2O + IMP → Phosphate + H+ + Inosine  (cytosol)

12. Inosine ribohydrolase, EC 3.2.2.1, 3.2.2.2, 3.2.2.8
   H2O + Inosine ⇌ D-Ribose + HYXN  (cytosol)

13. Adenosine ribohydrolase, EC 3.2.2.1, 3.2.2.7, 3.2.2.8
   H2O + Adenosine ⇌ D-Ribose + Adenine  (cytosol)

14. Guanosine ribohydrolase, EC 3.2.2.1, 3.2.2.8
   H2O + Guanosine ⇌ D-Ribose + Guanine  (cytosol)

15. Xanthosine ribohydrolase, EC 3.2.2.1, 3.2.2.8
   H2O + Xanthosine ⇌ D-Ribose + XAN  (cytosol)

16. Xanthine:NAD+ oxidoreductase, EC 1.17.1.4, 1.1.1.204
   H2O + NAD + HYXN ⇌ NADH + H+ + XAN  (cytosol)

17. xanthine:NAD+ oxidoreductase, EC 1.17.1.4, 1.1.1.204
   H2O + NAD + XAN → NADH + H+ + Urate  (cytosol)

18. XMP:pyrophosphate phosphoribosyltransferase, EC 2.4.2.22, 2.4.2.8
   PRPP + XAN → PPi + XMP  (cytosol)

19. IMP:NAD+ oxidoreductase, EC 1.1.1.205
   H2O + NAD + IMP ⇌ NADH + H+ + XMP  (cytosol)

20. Xanthosine-5'-phosphate:ammonia ligase (AMP-forming), EC 6.3.4.1, 6.3.5.2
   ATP + NH3 + XMP ⇌ PPi + AMP + H+ + GMP  (cytosol)

21. ATP:(d)GMP phosphotransferase, EC 2.7.4.8
   ATP + GMP ⇌ ADP + GDP  (cytosol)

22. Guanosine 5'-monophosphate phosphohydrolase, EC 3.1.3.5, 3.1.3.5
   H2O + GMP → Phosphate + H+ + Guanosine  (cytosol)

23. guanosine:orthophosphate ribosyltransferase, EC 2.4.2.1, 2.4.2.15
   Phosphate + H+ + Guanosine ⇌ Guanine + Ribose 1-phosphate  (cytosol)

24. GMP:pyrophosphate phosphoribosyltransferase, EC 2.4.2.7, 2.4.2.8, 2.4.2.22
   PRPP + Guanine → PPi + GMP  (cytosol)

25. Guanine aminohydrolase, EC 3.5.4.3
   H2O + H+ + Guanine → NH3 + XAN  (cytosol)

26. Xanthosine:orthophosphate ribosyltransferase, EC 2.4.2.1
   Phosphate + H+ + Xanthosine ⇌ XAN + Ribose 1-phosphate  (cytosol)

27. Adenosine:orthophosphate ribosyltransferase, EC 2.4.2.1
   Phosphate + H+ + Adenosine ⇌ Adenine + Ribose 1-phosphate  (cytosol)

28. Deoxyadenosine:orthophosphate ribosyltransferase, EC 2.4.2.1, 2.4.2.4
   Phosphate + H+ + Deoxyadenosine ⇌ Adenine + deoxyribose-1-phosphate  (cytosol)

29. Deoxyguanosine:orthophosphate ribosyltransferase, EC 2.4.2.1, 2.4.2.4
   Phosphate + H+ + Deoxyguanosine ⇌ Guanine + deoxyribose-1-phosphate  (cytosol)

30. Deoxyinosine:orthophosphate ribosyltransferase, EC 2.4.2.1, 2.4.2.4
   Phosphate + H+ + Deoxyinosine ⇌ HYXN + deoxyribose-1-phosphate  (cytosol)

31. inosine:orthophosphate ribosyltransferase, EC 2.4.2.1, 2.4.2.15
   Phosphate + H+ + Inosine ⇌ HYXN + Ribose 1-phosphate  (cytosol)

32. Xanthosine-5'-phosphate:L-glutamine amido-ligase (AMP-forming), EC 6.3.5.2
   H2O + ATP + L-Glutamine + XMP → PPi + AMP + L-Glutamate + H+ + GMP  (cytosol)

33. Xanthosine 5'-phosphate phosphohydrolase, EC 3.1.3.5, 3.1.3.5
   H2O + XMP → Phosphate + H+ + Xanthosine  (cytosol)

34. IMP:L-aspartate ligase (GDP-forming), EC 6.3.4.4
   GTP + L-Aspartate + IMP ⇌ Phosphate + GDP + 2 H+ + Adenylosuccinate  (cytosol)

35. N6-(1,2-Dicarboxyethyl)AMP AMP-lyase, EC 4.3.2.2
   Adenylosuccinate ⇌ AMP + Fumarate  (cytosol)

36. 1-(5'-Phosphoribosyl)-5-amino-4-(N-succinocarboxamide)-imidazole, EC 4.3.2.2
   SAICAR ⇌ Fumarate + AICAR  (cytosol)

37. Adenosine 5'-monophosphate phosphohydrolase, EC 3.1.3.5, 3.1.3.5
   H2O + AMP → Phosphate + H+ + Adenosine  (cytosol)

38. ATP:adenosine 5'-phosphotransferase, EC 2.7.1.20, 2.7.1.74
   ATP + Adenosine → ADP + AMP  (cytosol)

39. P1,P4-Bis(5'-adenosyl) tetraphosphate nucleotidohydrolase, EC 3.6.1.17
   H2O + AppppA → ATP + AMP  (cytosol)

40. ATP:nucleoside-diphosphate phosphatransferase, EC 2.7.4.6
   ATP + GDP ⇌ ADP + GTP  (cytosol)

41. ATP:nucleoside-diphosphate phosphatransferase, EC 2.7.4.6
   ATP + NDP ⇌ ADP + NTP  (cytosol)

42. Guanosine 5'-triphosphate pyrophosphohydrolase, EC 3.6.1.8, 3.6.1.19
   H2O + GTP → PPi + GMP  (cytosol)

43. ATP:GTP 3'-pyrophosphotransferase, EC 2.7.6.5
   ATP + GTP → AMP + Guanosine 5'-triphosphate,3'-diphosphate  (cytosol)

44. Guanosine 3'-diphosphate 5'-triphosphate 5'-phosphohydrolase, EC 3.6.1.11, 3.6.1.40
   H2O + Guanosine 5'-triphosphate,3'-diphosphate → Phosphate + H+ + Guanosine 3',5'-bis(diphosphate)  (cytosol)

45. Guanosine-3',5'-bis(diphosphate) 3'-pyrophosphohydrolase, EC 3.1.7.2
   H2O + Guanosine 3',5'-bis(diphosphate) → PPi + GDP  (cytosol)

46. GTP:pyruvate O2-phosphotransferase, EC 2.7.1.40
   GDP + Phosphoenolpyruvate → Pyruvate + GTP  (cytosol)

47. GTP pyrophosphate-lyase (cyclizing), EC 4.6.1.1, 4.6.1.2
   GTP → PPi + cGMP  (cytosol)

48. ATP:nucleoside-diphosphate phosphatransferase, EC 2.7.4.6
   ATP + IDP ⇌ ADP + ITP  (cytosol)

49. Inosine 5'-triphosphate pyrophosphohydrolase, EC 3.6.1.8, 3.6.1.19
   H2O + ITP → PPi + IMP  (cytosol)

50. ADPribose ribophosphohydrolase, EC 3.6.1.13
   H2O + ADPribose → AMP + ribose-5-phosphate  (cytosol)

51. 5-Phosphoribosylamine:pyrophosphate phosphoribosyltransferase, EC 2.4.2.14
   H2O + L-Glutamine + PRPP → PPi + L-Glutamate + 5-Phosphoribosylamine  (cytosol)

52. 5-Phospho-D-ribosylamine:glycine ligase (ADP-forming), EC 6.3.4.13
   ATP + Glycine + 5-Phosphoribosylamine → ADP + Phosphate + H+ + GAR  (cytosol)

53. 10-Formyltetrahydrofolate:5'-phosphoribosylglycinamide, EC 2.1.2.2
   10-Formyltetrahydrofolate + GAR → H+ + Tetrahydrofolate + N-Formyl-GAR  (cytosol)

54. 5'-Phosphoribosylformylglycinamide:L-glutamine amido-ligase, EC 6.3.5.3
   H2O + ATP + L-Glutamine + N-Formyl-GAR → ADP + Phosphate + L-Glutamate + H+ + 5'-Phosphoribosylformylglycinamidine  (cytosol)

55. 2-(Formamido)-N1-(5-phosphoribosyl)acetamidine cyclo-ligase, EC 6.3.3.1
   ATP + 5'-Phosphoribosylformylglycinamidine ⇌ ADP + Phosphate + H+ + AIR  (cytosol)

56. 5-amino-1-(5-phospho-D-ribosyl)imidazole:carbon-dioxide ligase, EC 6.3.4.18
   ATP + H2CO3 + AIR → ADP + Phosphate + 2 H+ + 5-phosphoribosyl-5-carboxyaminoimidazole  (cytosol)

57. P1,P4-Bis(5'-nucleosyl)-tetraphosphate nucleotidohydrolase, EC 3.6.1.17
   H2O + GppppG → GTP + GMP  (cytosol)

58. allantoate amidinohydrolase (decarboxylating), EC 3.5.3.9
   H2O + 2 H+ + Allantoate → CO2 + NH3 + Ureidoglycine  (cytosol)

59. P1,P4-Bis(5'-nucleosyl)-tetraphosphate nucleotidohydrolase, EC 3.6.1.17
   H2O + XppppX → XMP + XTP  (cytosol)

60. XTP pyrophosphohydrolase, EC 3.6.1.19
   H2O + XTP → PPi + XMP  (cytosol)

61. ATP:nucleoside-diphosphate phosphatransferase, EC 2.7.4.6
   ATP + dIDP ⇌ ADP + dITP  (cytosol)

62. 2'-Deoxyinosine-5'-triphosphate pyrophosphohydrolase, EC 3.6.1.19
   H2O + dITP → PPi + dIMP  (cytosol)

63. 2',3'-Cyclic AMP 3'-nucleotidohydrolase, EC 3.1.4.16
   H2O + 2',3'-Cyclic AMP → 3'-AMP  (cytosol)

64. 3'-Adenosine monophosphate phosphohydrolase, EC 3.1.3.6
   H2O + 3'-AMP → Phosphate + H+ + Adenosine  (cytosol)

65. 1-(5'-Phosphoribosyl)-5-amino-4-imidazolecarboxamide:pyrophosphate, EC 2.4.2.7
   PRPP + 5-Amino-4-imidazolecarboxyamide → PPi + AICAR  (cytosol)

66. 2',3'-Cyclic GMP 3'-nucleotidohydrolase, EC 3.1.4.16
   H2O + 2',3'-Cyclic GMP → Gp  (cytosol)

67. Guanosine 3'-phosphate phosphohydrolase, EC 3.1.3.6
   H2O + Gp → Phosphate + H+ + Guanosine  (cytosol)

68. 5-carboxyamino-1-(5-phospho-D-ribosyl)imidazole carboxymutase, EC 5.4.99.18
   5'-Phosphoribosyl-4-carboxy-5-aminoimidazole → H+ + 5-phosphoribosyl-5-carboxyaminoimidazole  (cytosol)

69. Ribonucleotide reductase: GDP, EC 1.17.4.1
   GDP + trdrd → H2O + dGDP + trdox  (cytosol)

70. ATP:nucleoside-diphosphate phosphatransferase, EC 2.7.4.6
   ATP + dGDP ⇌ ADP + dGTP  (cytosol)

71. 2'-Deoxyguanosine 5'-triphosphate pyrophosphohydrolase, EC 3.6.1.19
   H2O + dGTP → PPi + dGMP  (cytosol)

72. 2'-Deoxyguanosine 5'-monophosphate phosphohydrolase, EC 3.1.3.5, 3.1.3.5
   H2O + dGMP → Phosphate + H+ + Deoxyguanosine  (cytosol)

73. dGTP triphosphohydrolase, EC 3.1.5.1
   H+ + Deoxyguanosine + Triphosphate → H2O + dGTP  (cytosol)

74. ATP:(d)GMP phosphotransferase, EC 2.7.4.12, 2.7.4.8
   ATP + dGMP ⇌ ADP + dGDP  (cytosol)

75. dATP:pyruvate O2-phosphotransferase, EC 2.7.1.40
   Phosphoenolpyruvate + dGDP → Pyruvate + dGTP  (cytosol)

76. Ribonucleotide reductase: GTP, EC 1.17.4.2
   GTP + trdrd → H2O + dGTP + trdox  (cytosol)

77. 3'-Phosphoadenylylsulfate nucleotidohydrolase, EC 3.6.1.9, 3.6.2.2
   H2O + 3-phosphoadenylylsulfate → Adenosine 3-5-bisphosphate + Sulfate + H+  (cytosol)

78. ATP:sulfate adenylyltransferase, EC 2.7.7.4
   ATP + Sulfate + H+ → PPi + APS  (cytosol)

79. ATP:adenylylsulfate 3'-phosphotransferase, EC 2.7.1.25
   ATP + APS → ADP + 3-phosphoadenylylsulfate  (cytosol)

80. (-)-Ureidoglycolate urea-lyase, EC 4.3.2.3
   Ureidoglycolate → Glyoxalate + Urea  (cytosol)

81. (S)-Ureidoglycolate:NAD+ oxidoreductase, EC 1.1.1.154
   NADH + H+ + Oxalurate → NAD + Ureidoglycolate  (cytosol)

82. (S)-Ureidoglycolate:NADP+ oxidoreductase, EC 1.1.1.154
   NADP + Ureidoglycolate ⇌ NADPH + H+ + Oxalurate  (cytosol)